Methylglyoxal degradation in Actibacterium mucosum KCTC 23349

Class: Secondary metabolite metabolism. Proteins placed by automatic annotation (unreviewed entries).

Sub-pathway: (R)-lactate from methylglyoxal
Step 2 of 2: hydroxyacylglutathione hydrolase (EC 3.1.2.6). Genes: gloB (ACMU_15300, A0A037ZF61)
  an S-(2-hydroxyacyl)glutathione + H2O = a 2-hydroxy carboxylate + glutathione + H(+) [RHEA:21864]
